O-Antigen nucleotide sugar biosynthesis - Cryptococcus depauperatus
KEGG pathway cdep00541
Organism: Cryptococcus depauperatus (Eukaryotes > Fungi > Basidiomycetes > Tremellomycetes)
Projected from a reference pathway through KEGG orthologs, so not all of it need apply to this organism.
Class: Metabolism > Glycan biosynthesis and metabolism

## Reactions
  UDP-glucose => UDP-glucuronate. UDP-glucose + H2O + 2 NAD+ <=> UDP-glucuronate + 2 NADH + 2 H+ (R00286, EC 1.1.1.22). Catalysed by UDPglucose 6-dehydrogenase: L203_102622 (91086833).
  D-Mannose 1-phosphate <=> GDP-mannose. GTP + D-Mannose 1-phosphate <=> Diphosphate + GDP-mannose (R00885, EC 2.7.7.13). Catalysed by mannose-1-phosphate guanylyltransferase: L203_105042 (91089251).
  Ferricytochrome b5 => Ferrocytochrome b5. NADH + 2 Ferricytochrome b5 <=> NAD+ + 2 Ferrocytochrome b5 + H+ (R00100, EC 1.6.2.2). Catalysed by cytochrome-b5 reductase: L203_101209 (91085423), L203_102400 (91086612), L203_103418 (91087629).
  D-Glucose 1-phosphate <=> UDP-glucose. UTP + D-Glucose 1-phosphate <=> Diphosphate + UDP-glucose (R00289, EC 2.7.7.9). Catalysed by UTP--glucose-1-phosphate uridylyltransferase: L203_105578 (91089787).
  N-Acetyl-alpha-D-glucosamine 1-phosphate => UDP-N-acetyl-alpha-D-glucosamine. UTP + N-Acetyl-alpha-D-glucosamine 1-phosphate <=> Diphosphate + UDP-N-acetyl-alpha-D-glucosamine (R00416, EC 2.7.7.23). Catalysed by UDP-N-acetylglucosamine/UDP-N-acetylgalactosamine diphosphorylase: L203_103031 (91087242).
